# Vesicle trafficking > post-Golgi trafficking > vesicle tethering > RAB-GTPase guanyl-nucleotide exchange > RAB-H1 GTPase nucleotide exchange factor (LOT)

Organism: Citrus clementina
Source: MapMan bin assignment (PLAZA 5.0)

Genes assigned to this bin (1):
- LOC18044425 (uncharacterized LOC18044425)

Identifier: 22.3.4.3.1
Parent bin: Vesicle trafficking > post-Golgi trafficking > vesicle tethering > RAB-GTPase guanyl-nucleotide exchange
